Iron-sulfur cluster biosynthesis in Mucilaginibacter gracilis

Class: Cofactor biosynthesis. Proteins placed by automatic annotation (unreviewed entries).

Member: cysteine desulfurase (EC 2.8.1.7). Genes: iscS (BDD43_3270, A0A495J506)
  (sulfur carrier)-H + L-cysteine = (sulfur carrier)-SH + L-alanine [RHEA:43892]
